Tetrahydrofolate interconversion in Rubinisphaera italica

Class: One-carbon metabolism. Proteins placed by automatic annotation (unreviewed entries).

Member: glycine hydroxymethyltransferase (EC 2.1.2.1). Genes: glyA (Pan54_27100, A0A5C5XJL3)
  (6R)-5,10-methylene-5,6,7,8-tetrahydrofolate + glycine + H2O = (6S)-5,6,7,8-tetrahydrofolate + L-serine [RHEA:15481]
Member: methylenetetrahydrofolate reductase (NADH) (EC 1.5.1.54); methylenetetrahydrofolate reductase [NAD(P)H] (EC 1.5.1.20). Genes: metF (Pan54_06970, A0A5C5XAE0)
  (6S)-5-methyl-5,6,7,8-tetrahydrofolate + NAD(+) = (6R)-5,10-methylene-5,6,7,8-tetrahydrofolate + NADH + H(+) [RHEA:19821]
Member: methylenetetrahydrofolate dehydrogenase (NADP(+)) (EC 1.5.1.5); methenyltetrahydrofolate cyclohydrolase (EC 3.5.4.9). Genes: folD (Pan54_28470, A0A5C5XHE7)
  (6R)-5,10-methylene-5,6,7,8-tetrahydrofolate + NADP(+) = (6R)-5,10-methenyltetrahydrofolate + NADPH [RHEA:22812]
  (6R)-5,10-methenyltetrahydrofolate + H2O = (6R)-10-formyltetrahydrofolate + H(+) [RHEA:23700]
